Peptidoglycan biosynthesis in Shewanella canadensis

Class: Cell wall biogenesis. Proteins placed by automatic annotation (unreviewed entries).

Member: D-alanine--D-alanine ligase (EC 6.3.2.4). Genes: ddl (EKG38_15755, A0A3S0RWQ9)
  2 D-alanine + ATP = D-alanyl-D-alanine + ADP + phosphate + H(+) [RHEA:11224]
Member: UDP-N-acetylmuramate dehydrogenase (EC 1.3.1.98). Genes: murB (EKG38_23250, A0A3S0K6H4)
  UDP-N-acetyl-alpha-D-muramate + NADP(+) = UDP-N-acetyl-3-O-(1-carboxyvinyl)-alpha-D-glucosamine + NADPH + H(+) [RHEA:12248]
Member: glutamate racemase (EC 5.1.1.3). Genes: murI (EKG38_19620, A0A431WPM0)
  L-glutamate = D-glutamate [RHEA:12813]
Member: UDP-N-acetylmuramoyl-L-alanine--D-glutamate ligase (EC 6.3.2.9). Genes: murD (EKG38_23640, A0A3S0RUG6)
  UDP-N-acetyl-alpha-D-muramoyl-L-alanine + D-glutamate + ATP = UDP-N-acetyl-alpha-D-muramoyl-L-alanyl-D-glutamate + ADP + phosphate + H(+) [RHEA:16429]
Member: UDP-N-acetylglucosamine 1-carboxyvinyltransferase (EC 2.5.1.7). Genes: murA (EKG38_01615, A0A3S0LPZ3)
  phosphoenolpyruvate + UDP-N-acetyl-alpha-D-glucosamine = UDP-N-acetyl-3-O-(1-carboxyvinyl)-alpha-D-glucosamine + phosphate [RHEA:18681]
Member: UDP-N-acetylmuramate--L-alanine ligase (EC 6.3.2.8). Genes: murC (EKG38_23655, A0A431WMQ3)
  UDP-N-acetyl-alpha-D-muramate + L-alanine + ATP = UDP-N-acetyl-alpha-D-muramoyl-L-alanine + ADP + phosphate + H(+) [RHEA:23372]
Member: peptidoglycan glycosyltransferase (EC 2.4.99.28). Genes: mrcB (EKG38_05575, A0A3S0J8M4), rodA (EKG38_20320, A0A3S0RV69), EKG38_23930 (A0A431WLT2), ftsW (EKG38_23645, A0A431WM29)
  [GlcNAc-(1->4)-Mur2Ac(oyl-L-Ala-gamma-D-Glu-L-Lys-D-Ala-D-Ala)](n)-di-trans,octa-cis-undecaprenyl diphosphate + beta-D-GlcNAc-(1->4)-Mur2Ac(oyl-L-Ala-gamma-D-Glu-L-Lys-D-Ala-D-Ala)-di-trans,octa-cis-undecaprenyl diphosphate = [GlcNAc-(1->4)-Mur2Ac(oyl-L-Ala-gamma-D-Glu-L-Lys-D-Ala-D-Ala)](n+1)-di-trans,octa-cis-undecaprenyl diphosphate + di-trans,octa-cis-undecaprenyl diphosphate + H(+) [RHEA:23708]
Member: UDP-N-acetylmuramoyl-tripeptide--D-alanyl-D-alanine ligase (EC 6.3.2.10). Genes: murF (EKG38_23630, A0A431WLY2)
  D-alanyl-D-alanine + UDP-N-acetyl-alpha-D-muramoyl-L-alanyl-gamma-D-glutamyl-meso-2,6-diaminopimelate + ATP = UDP-N-acetyl-alpha-D-muramoyl-L-alanyl-gamma-D-glutamyl-meso-2,6-diaminopimeloyl-D-alanyl-D-alanine + ADP + phosphate + H(+) [RHEA:28374]
Member: phospho-N-acetylmuramoyl-pentapeptide-transferase (EC 2.7.8.13). Genes: mraY (EKG38_23635, A0A3S0KRB5)
  UDP-N-acetyl-alpha-D-muramoyl-L-alanyl-gamma-D-glutamyl-meso-2,6-diaminopimeloyl-D-alanyl-D-alanine + di-trans,octa-cis-undecaprenyl phosphate = di-trans,octa-cis-undecaprenyl diphospho-N-acetyl-alpha-D-muramoyl-L-alanyl-D-glutamyl-meso-2,6-diaminopimeloyl-D-alanyl-D-alanine + UMP [RHEA:28386]
Member: undecaprenyldiphospho-muramoylpentapeptide beta-N-acetylglucosaminyltransferase (EC 2.4.1.227). Genes: murG (EKG38_23650, A0A431WMY5)
  di-trans,octa-cis-undecaprenyl diphospho-N-acetyl-alpha-D-muramoyl-L-alanyl-D-glutamyl-meso-2,6-diaminopimeloyl-D-alanyl-D-alanine + UDP-N-acetyl-alpha-D-glucosamine = di-trans,octa-cis-undecaprenyl diphospho-[N-acetyl-alpha-D-glucosaminyl-(1->4)]-N-acetyl-alpha-D-muramoyl-L-alanyl-D-glutamyl-meso-2,6-diaminopimeloyl-D-alanyl-D-alanine + UDP + H(+) [RHEA:31227]
Other members. Genes: EKG38_08570 (A0A3S0IN81), EKG38_23485 (A0A3S0K6E5), ftsI (EKG38_23620, A0A3S0KS52), EKG38_08400 (A0A3S0L2H2), EKG38_12040 (A0A3S0RXX6), mrdA (EKG38_20325, A0A431WMT0), murE (EKG38_23625, A0A431WN00), EKG38_20305 (A0A431WPB1), murJ (EKG38_09120, A0A431WU45)
